A KEGG organism pathway
Organism: Cupriavidus metallidurans (Prokaryotes > Bacteria > Betaproteobacteria > Cupriavidus)
Derived from the reference map by orthology, which does not show that the pathway is active here.

[Genes]
ppiA (Rmet_1083): peptidyl-prolyl cis-trans isomerase A (rotamase A) [K03767; EC 5.2.1.8]

The pathway described above: Viral life cycle - HIV-1 - Cupriavidus metallidurans
KEGG pathway rme03250
Class: Genetic Information Processing > Information processing in viruses
